phaeogem Pleurocladia lacustris, a genome-scale metabolic model of Pleurocladia lacustris: subsystems with one or two reactions (part 12 of 12)

1. UDPglucose:NAD+ oxidoreductase
   UDP-α-D-glucose + H2O + 2 NAD+ -> UDP-α-D-glucuronate + 2 NADH + 3 H+  (cytosol)
   Genes: (P_lacustris_contig26_7802_1) or (P_lacustris_contig104_397_1) or (P_lacustris_contig1712_4497_1) or (P_lacustris_contig104_412_1)
Subsystem: UDP-alpha-D-glucuronate biosynthesis (from UDP-glucose)

1. UMP:pyrophosphate phosphoribosyltransferase
   5-phospho-α-D-ribose 1-diphosphate + uracil -> diphosphate + UMP  (cytosol)
   Genes: (P_lacustris_contig104_415_1) or (P_lacustris_contig784_14426_1) or (P_lacustris_contig776_14356_1)
Subsystem: pyrimidine nucleobases salvage I

1. Urea amidohydrolase
   2 H+ + urea + H2O <-> 2 ammonium + CO2  (cytosol)
   Genes: P_lacustris_contig262_7866_1
Subsystem: urea degradation II

1. ATP:D-xylulose 5-phosphotransferase
   D-xylulose + ATP -> H+ + D-xylulose 5-phosphate + ADP  (cytosol)
   Genes: (P_lacustris_contig4_10008_1 and P_lacustris_contig171_4477_1) or (P_lacustris_contig4_10008_1) or (P_lacustris_contig171_4477_1) or (P_lacustris_contig487_11155_1)
Subsystem: D-arabitol degradation

1. ATP:D-xylulose 5-phosphotransferase
   D-xylulose + ATP -> H+ + D-xylulose 5-phosphate + ADP  (cytosol)
   Genes: (P_lacustris_contig4_10008_1 and P_lacustris_contig171_4477_1) or (P_lacustris_contig4_10008_1) or (P_lacustris_contig171_4477_1) or (P_lacustris_contig487_11155_1)
Subsystem: D-xylose degradation I